Purine biosynthesis in Methanobrevibacter ruminantium M1

Genome GCF_000024185.1 (Euryarchaeota); 15 of 20 orthologous groups present.

- PurF, Glutamine phosphoribosylpyrophosphate amidotransferase (COG0034; EC 2.4.2.14): MRU_RS07340 (WP_012956267.1, 480 aa)
- PurD, Phosphoribosylamine-glycine ligase (COG0151; EC 6.3.4.13): MRU_RS10630 (WP_048812532.1, 437 aa)
- PurL1, Phosphoribosylformylglycinamidine (FGAM) synthase, synthetase domain (COG0046; EC 6.3.5.3): MRU_RS00645 (WP_012954935.1, 736 aa)
- PurL2, Phosphoribosylformylglycinamidine (FGAM) synthase, glutamine amidotransferase domain (COG0047; EC 6.3.5.3): MRU_RS07690 (WP_012956339.1, 217 aa)
- PurS, Phosphoribosylformylglycinamidine (FGAM) synthase, PurS subunit (COG1828; EC 6.3.5.3): MRU_RS07685 (WP_012956338.1, 90 aa)
- PurM, Phosphoribosylaminoimidazole (AIR) synthetase (COG0150; EC 6.3.3.1): MRU_RS09910 (WP_012956777.1, 339 aa)
- PurE, Phosphoribosylcarboxyaminoimidazole (NCAIR) mutase (COG0041; EC 5.4.99.18): MRU_RS10980 (WP_048812545.1, 334 aa)
- PurC, Phosphoribosylaminoimidazole-succinocarboxamide (SAICAR) synthase (COG0152; EC 6.3.2.6): MRU_RS07680 (WP_048812476.1, 246 aa)
- PurB, Adenylosuccinate lyase (COG0015; EC 4.3.2.2): MRU_RS01230 (WP_012955037.1, 449 aa)
- PurP, Phosphoribosylaminoimidazolecarboxamide-formate ligase (FAICAR synthetase) (COG1759; EC 6.3.4.23): MRU_RS03045 (WP_012955397.1, 363 aa)
- PurO, Archaeal IMP cyclohydrolase (COG3363; EC 3.5.4.10): MRU_RS09205 (WP_012956637.1, 205 aa)
- PurA, Adenylosuccinate synthase (COG0104; EC 6.3.4.4): MRU_RS04770 (WP_012955748.1, 339 aa)
- GuaB, IMP dehydrogenase/GMP reductase (COG0516; EC 1.1.1.205): MRU_RS06045 (WP_227717059.1, 498 aa)
- GuaA1, GMP synthase, glutamine amidotransferase domain (COG0518; EC 6.3.5.2): MRU_RS07105 (WP_012956221.1, 188 aa)
- GuaA2, GMP synthase, PP-ATPase domain/subunit (COG0519; EC 6.3.5.2): MRU_RS07095 (WP_012956219.1, 308 aa)
Not found in this genome: PurN (COG0299), PurT (COG0027), PurU (COG0788), PurK (COG0026), PurH (COG0138)
